# Long-term potentiation - Aotus nancymaae (Ma's night monkey)
KEGG pathway anan04720
Organism: Aotus nancymaae (Ma's night monkey) (Eukaryotes > Animals > Mammals > Primates)
The steps and any description are KEGG's general ones. This genome's genes are matched to them by orthology.
Class: Organismal Systems > Nervous system

## Interactions and regulation (reference wiring, genes placed by orthology)
  Key: -> activation, -| inhibition, => induced expression, =| repressed expression, --- binding, -+- dissociation, ..> indirect effect, -/- lost interaction, ... state change.
  L-Glutamate -> GRIA1/GRIA2; GRIN1 group (GRIN1, GRIN2A, GRIN2B, GRIN2C, GRIN2D); GRM1/GRM5
  GRIA1/GRIA2 ..> GRIN1 group
  GRIN1 group is linked to CALML3 group (CALML3, CALML5, CALM3, CALML4, CALM1, CALML6, CALM2) via Calcium cation
  CALML3 group is linked to CACNA1C and ITPR1/ITPR2/ITPR3 via Calcium cation
  CALML3 group -> PPP3CC group (PPP3CC, PPP3CA, PPP3CB, PPP3R2, PPP3R1); ADCY1/ADCY8; CAMK2B group (CAMK2B, CAMK2A, CAMK2G, CAMK2D, 105726635 [CAMK2]); HRAS group (HRAS, KRAS, NRAS, 105730743 [NRAS]); CAMK4
  ADCY1/ADCY8 is linked to PRKACB group (PRKACB, PRKACG, PRKACA, 105718960 [PKA], 105731947 [PKA]) and RAPGEF3 via 3',5'-Cyclic AMP
  RAPGEF3 -> RAP1A/RAP1B
  RAP1A/RAP1B -> BRAF/RAF1/ARAF
  BRAF/RAF1/ARAF -> MAP2K1/MAP2K2
  MAP2K1/MAP2K2 -> MAPK3/MAPK1
  MAPK3/MAPK1 -> RPS6KA1 group (RPS6KA1, RPS6KA6, RPS6KA2, RPS6KA3)
  RPS6KA1 group -> ATF4 (phosphorylation)
  PRKACB group -> RAP1A/RAP1B; MAPK3/MAPK1
  PRKACB group -> GRIA1/GRIA2; PPP1R1A (phosphorylation)
  PPP1R1A -| PPP1CA group (PPP1CA, PPP1CC, PPP1CB, 105724343 [PPP1C])
  PPP1CA group -| CAMK2B group
  CAMK2B group -> GRM1/GRM5
  CAMK2B group -> GRIA1/GRIA2 (phosphorylation)
  CAMK2B group ..> MAPK3/MAPK1
  GRM1/GRM5 -> 105725245 [GNAQ]
  105725245 [GNAQ] -> PLCB1 group (PLCB1, PLCB4, PLCB2, PLCB3)
  PLCB1 group is linked to PRKCA/PRKCB/PRKCG via Diacylglycerol
  PLCB1 group is linked to ITPR1/ITPR2/ITPR3 via D-myo-Inositol 1,4,5-trisphosphate
  PRKCA/PRKCB/PRKCG ..> GRIN1 group
  PPP3CC group -| PPP1R1A
  HRAS group -> BRAF/RAF1/ARAF
  CAMK4 -> CREBBP/EP300 (phosphorylation)
  CREBBP/EP300 --- ATF4

## Genes
  CALML3 (105710857): calmodulin-like protein 3 [K02183]
  CALML5 (105710863): calmodulin-like protein 5 [K02183]
  CALM3 (105713083): calmodulin-3 [K02183]
  CALML4 (105716601): LOW QUALITY PROTEIN: calmodulin-like protein 4 [K02183]
  CALM1 (105717755): calmodulin-1 [K02183]
  CALML6 (105727773): calmodulin-like protein 6 isoform X1 [K02183]
  CALM2 (105731825): calmodulin-2 [K02183]
  PRKCA (105718208): protein kinase C alpha type isoform X3 [K02677; EC 2.7.11.13]
  HRAS (105719851): (RefSeq) GTPase HRas [K02833]
  PRKACB (105710314): cAMP-dependent protein kinase catalytic subunit beta isoform X1 [K04345; EC 2.7.11.11]
  PRKACG (105718555): LOW QUALITY PROTEIN: cAMP-dependent protein kinase catalytic subunit gamma [K04345; EC 2.7.11.11]
  105718960: protein kinase A [K04345; EC 2.7.11.11]
  PRKACA (105720944): cAMP-dependent protein kinase catalytic subunit alpha isoform X1 [K04345; EC 2.7.11.11]
  105731947: protein kinase A [K04345; EC 2.7.11.11]
  PPP3CC (105705353): serine/threonine-protein phosphatase 2B catalytic subunit [K04348; EC 3.1.3.16]
  PPP3CA (105706267): serine/threonine-protein phosphatase 2B catalytic subunit [K04348; EC 3.1.3.16]
  PPP3CB (105722614): serine/threonine-protein phosphatase 2B catalytic subunit [K04348; EC 3.1.3.16]
  RAP1A (105727940): Ras-related protein Rap-1A [K04353]
  BRAF (105713739): B-Raf proto-oncogene serine/threonine-protein kinase [K04365; EC 2.7.11.1]
  RAF1 (105730825): RAF proto-oncogene serine/threonine-protein kinase [K04366; EC 2.7.11.1]
  MAP2K1 (105718717): mitogen-activated protein kinase kinase 1 [K04368; EC 2.7.12.2]
  MAP2K2 (105706136): mitogen-activated protein kinase kinase 2 [K04369; EC 2.7.12.2]
  MAPK3 (105725499): mitogen-activated protein kinase 1/3 [K04371; EC 2.7.11.24]
  MAPK1 (105726903): mitogen-activated protein kinase 1/3 [K04371; EC 2.7.11.24]
  RPS6KA1 (105708539): ribosomal protein S6 kinase alpha-1/2/3/6 [K04373; EC 2.7.11.1]
  RPS6KA6 (105729858): ribosomal protein S6 kinase alpha-1/2/3/6 [K04373; EC 2.7.11.1]
  RPS6KA2 (105730028): ribosomal protein S6 kinase alpha-1/2/3/6 [K04373; EC 2.7.11.1]
  RPS6KA3 (105734674): ribosomal protein S6 kinase alpha-1/2/3/6 [K04373; EC 2.7.11.1]
  ATF4 (105721811): cyclic AMP-dependent transcription factor ATF-4 [K04374]
  CREBBP (105709784): E1A/CREB-binding protein [K04498; EC 2.3.1.48]
  EP300 (105721760): E1A/CREB-binding protein [K04498; EC 2.3.1.48]
  CAMK2B (105708081): calcium/calmodulin-dependent protein kinase type II subunit beta isoform X1 [K04515; EC 2.7.11.17]
  CAMK2A (105716406): calcium/calmodulin-dependent protein kinase type II subunit alpha isoform X2 [K04515; EC 2.7.11.17]
  CAMK2G (105722581): calcium/calmodulin-dependent protein kinase type II subunit gamma isoform X1 [K04515; EC 2.7.11.17]
  105726635: calcium/calmodulin-dependent protein kinase (CaM kinase) II [K04515; EC 2.7.11.17]
  CAMK2D (105731929): calcium/calmodulin-dependent protein kinase type II subunit delta isoform X1 [K04515; EC 2.7.11.17]
  GRM1 (105717520): metabotropic glutamate receptor 1 [K04603]
  GRM5 (105711929): metabotropic glutamate receptor 5 [K04604]
  105725245: guanine nucleotide-binding protein G(q) subunit alpha [K04634]
  CACNA1C (105733730): voltage-dependent calcium channel L type alpha-1C [K04850]
  ITPR1 (105730754): inositol 1,4,5-trisphosphate receptor type 1 [K04958]
  ITPR2 (105720568): inositol 1,4,5-trisphosphate receptor type 2 isoform X1 [K04959]
  ITPR3 (105723551): inositol 1,4,5-trisphosphate receptor type 3 [K04960]
  GRIA1 (105722087): glutamate receptor 1 [K05197]
  GRIA2 (105714537): glutamate receptor 2 [K05198]
  GRIN1 (105712228): glutamate receptor ionotropic, NMDA 1 [K05208]
  GRIN2A (105714343): glutamate receptor ionotropic, NMDA 2A [K05209]
  GRIN2B (105713863): glutamate receptor ionotropic, NMDA 2B [K05210]
  GRIN2C (105718145): glutamate receptor ionotropic, NMDA 2C [K05211]
  GRIN2D (105713004): glutamate receptor ionotropic, NMDA 2D [K05212]
  PLCB1 (105719088): 1-phosphatidylinositol 4,5-bisphosphate phosphodiesterase beta-1 isoform X1 [K05858; EC 3.1.4.11]
  PLCB4 (105719371): 1-phosphatidylinositol 4,5-bisphosphate phosphodiesterase beta-4 isoform X1 [K05858; EC 3.1.4.11]
  PLCB2 (105724146): 1-phosphatidylinositol 4,5-bisphosphate phosphodiesterase beta-2 isoform X1 [K05858; EC 3.1.4.11]
  PLCB3 (105724477): 1-phosphatidylinositol 4,5-bisphosphate phosphodiesterase beta-3 isoform X1 [K05858; EC 3.1.4.11]
  CAMK4 (105731963): calcium/calmodulin-dependent protein kinase IV [K05869; EC 2.7.11.17]
  PPP3R2 (105727320): serine/threonine-protein phosphatase 2B regulatory subunit [K06268]
  PPP3R1 (105733274): serine/threonine-protein phosphatase 2B regulatory subunit [K06268]
  PPP1CA (105717609): serine/threonine-protein phosphatase PP1-alpha catalytic subunit [K06269; EC 3.1.3.16]
  105724343: serine\/threonine-protein phosphatase PP1-gamma catalytic subunit-like [K06269; EC 3.1.3.16]
  PPP1CC (105728614): serine/threonine-protein phosphatase PP1-gamma catalytic subunit [K06269; EC 3.1.3.16]
  PPP1CB (105733161): serine/threonine-protein phosphatase PP1-beta catalytic subunit [K06269; EC 3.1.3.16]
  KRAS (105720562): (RefSeq) GTPase KRas isoform X1 [K07827]
  NRAS (105727008): (RefSeq) GTPase NRas isoform X1 [K07828]
  105730743: GTPase HRas-like [K07828]
  RAP1B (105711998): Ras-related protein Rap-1B [K07836]
  RAPGEF3 (105721841): Rap guanine nucleotide exchange factor 3 [K08014]
  ADCY1 (105721461): adenylate cyclase type 1 [K08041; EC 4.6.1.1]
  ADCY8 (105723783): adenylate cyclase type 8 isoform X1 [K08048; EC 4.6.1.1]
  PPP1R1A (105715903): protein phosphatase 1 regulatory subunit 1A [K08050]
  ARAF (105734540): A-Raf proto-oncogene serine/threonine-protein kinase [K08845; EC 2.7.11.1]
  PRKCB (105725611): protein kinase C beta type isoform X1 [K19662; EC 2.7.11.13]
  PRKCG (105732524): protein kinase C gamma type isoform X1 [K19663; EC 2.7.11.13]
